A KEGG organism pathway
Organism: Stereum hirsutum (Eukaryotes > Fungi > Basidiomycetes > Agaricomycetes)
The steps and any description are KEGG's general ones. This genome's genes are matched to them by orthology.

Reactions:
trans,trans-Farnesyl diphosphate => Presqualene diphosphate. 2 trans,trans-Farnesyl diphosphate <=> Diphosphate + Presqualene diphosphate (R00702, EC 2.5.1.21). Catalysed by farnesyl-diphosphate farnesyltransferase: STEHIDRAFT_69654.
Presqualene diphosphate => Squalene. Presqualene diphosphate + NADPH + H+ <=> Diphosphate + Squalene + NADP+ (R02872, EC 2.5.1.21). Catalysed by farnesyl-diphosphate farnesyltransferase: STEHIDRAFT_69654.
Squalene => (S)-2,3-Epoxysqualene. Squalene + Oxygen + [Reduced NADPH---hemoprotein reductase] <=> (S)-2,3-Epoxysqualene + [Oxidized NADPH---hemoprotein reductase] + H2O (R02874, EC 1.14.14.17). Catalysed by squalene monooxygenase: STEHIDRAFT_106330.
trans,trans-Farnesyl diphosphate => (+)-Germacrene A. trans,trans-Farnesyl diphosphate <=> (+)-Germacrene A + Diphosphate (R07649, EC 4.2.3.23). Catalysed by alpha-muurolene/germacrene-A/gamma-muurolene/(+)-delta-cadinol synthase: STEHIDRAFT_45387.

This pathway is Sesquiterpenoid and triterpenoid biosynthesis - Stereum hirsutum.
KEGG pathway shs00909
Class: Metabolism > Metabolism of terpenoids and polyketides

Sesquiterpenoids (C15 terpenoids) are a group of terpenoids consisting of three isoprene units. They are derive from farnesyl diphosphate (FPP) and can be cyclized to produce various skeletal structures. Sesquiterpenoid biosynthesis begins with the loss of diphosphate from FPP under the action of sesquiterpene synthesis enzymes, generating an allylic cation that is highly susceptible to intramolecular attacks. Cyclization of the farnesyl cation may take place onto either of the remaining double bonds with the result that 6-, 10-, or 11-membered rings may be formed. Many sesquiterpenoids have been isolated from plants, fungi, marine organisms, and Streptomyces species. This map shows a few examples of acyclic and cyclic sesquiterpenoids.
